Isopentenyl diphosphate biosynthesis via DXP pathway in Clostridium novyi NT

Class: Isoprenoid biosynthesis. Proteins placed by automatic annotation (unreviewed entries).

Sub-pathway: isopentenyl diphosphate from 1-deoxy-D-xylulose 5-phosphate
Step 5 of 6: (E)-4-hydroxy-3-methylbut-2-enyl-diphosphate synthase (flavodoxin) (EC 1.17.7.3). Genes: ispG (NT01CX_2141, A0Q0R2)
  (2E)-4-hydroxy-3-methylbut-2-enyl diphosphate + oxidized [flavodoxin] + H2O + 2 H(+) = 2-C-methyl-D-erythritol 2,4-cyclic diphosphate + reduced [flavodoxin] [RHEA:43604]
Step 6 of 6: 4-hydroxy-3-methylbut-2-enyl diphosphate reductase (EC 1.17.7.4). Genes: ispH (NT01CX_2096, A0Q0L7)
  isopentenyl diphosphate + 2 oxidized [2Fe-2S]-[ferredoxin] + H2O = (2E)-4-hydroxy-3-methylbut-2-enyl diphosphate + 2 reduced [2Fe-2S]-[ferredoxin] + 2 H(+) [RHEA:24488]
  dimethylallyl diphosphate + 2 oxidized [2Fe-2S]-[ferredoxin] + H2O = (2E)-4-hydroxy-3-methylbut-2-enyl diphosphate + 2 reduced [2Fe-2S]-[ferredoxin] + 2 H(+) [RHEA:24825]
